Lipid and fatty acid metabolism in Rhizophagus irregularis DAOM 181602=DAOM 197198 (part 2 of 3)
Subsystem of Rhizophagus_irregularis_DAOM_181602=DAOM_197198_GEM (pwendering/RhiirGEM), a genome-scale metabolic model of Rhizophagus irregularis DAOM 181602=DAOM 197198. It holds 378 reactions and 100 genes.

- 2 h2o + palmitoyl_coa + dihomo gamma linolenoyl coa + phosphatidylcholine → 2 coa + pc 16 0 20 3 in the endoplasmic reticulum. pc 16 0 20 3 r0, encoded by OCT59_002599 [GLOIN_2v1594646] and OCT59_007522 [GLOIN_2v1582734].
- 2 h2o + dihomo gamma linolenoyl coa + phosphatidylcholine + vaccenic acid coa → 2 coa + pc 18 1 20 3 in the endoplasmic reticulum. pc 18 1 20 3 r0, encoded by OCT59_002599 [GLOIN_2v1594646] and OCT59_007522 [GLOIN_2v1582734].
- 2 h2o + 2 dihomo gamma linolenoyl coa + phosphatidylcholine → 2 coa + pc 20 3 20 3 in the endoplasmic reticulum. pc 20 3 20 3 r0, encoded by OCT59_002599 [GLOIN_2v1594646] and OCT59_007522 [GLOIN_2v1582734].
- 2 h2o + dihomo gamma linolenoyl coa + phosphatidylcholine + nervonoyl_coa → 2 coa + pc 24 1 20 3 in the endoplasmic reticulum. pc 24 1 20 3 r0, encoded by OCT59_002599 [GLOIN_2v1594646] and OCT59_007522 [GLOIN_2v1582734].
- h2o + dihomo gamma linolenoyl coa + 2_lysophosphatidylcholine → coa + lpc 20 3 in the endoplasmic reticulum. lpc 20 3 r0, encoded by OCT59_008249 [GLOIN_2v1694196].
- 2 h2o + phosphatidylethanolamine + dihomo gamma linolenoyl coa + palmitvaccenic acid coa → 2 coa + pe 16 1 20 3 in the endoplasmic reticulum. pe 16 1 20 3 r0, no gene assigned.
- 2 h2o + phosphatidylethanolamine + palmitoyl_coa + dihomo gamma linolenoyl coa → 2 coa + pe 16 0 20 3 in the endoplasmic reticulum. pe 16 0 20 3 r0, no gene assigned.
- 2 h2o + phosphatidylethanolamine + dihomo gamma linolenoyl coa + vaccenic acid coa → 2 coa + pe 18 1 20 3 in the endoplasmic reticulum. pe 18 1 20 3 r0, no gene assigned.
- 2 h2o + phosphatidylethanolamine + 2 dihomo gamma linolenoyl coa → 2 coa + pe 20 3 20 3 in the endoplasmic reticulum. pe 20 3 20 3 r0, no gene assigned.
- 2 h2o + phosphatidylethanolamine + dihomo gamma linolenoyl coa + nervonoyl_coa → 2 coa + pe 24 1 20 3 in the endoplasmic reticulum. pe 24 1 20 3 r0, no gene assigned.
- 2 h2o + phosphatidylserine + dihomo gamma linolenoyl coa + palmitvaccenic acid coa → 2 coa + ps 16 1 20 3 in the endoplasmic reticulum. ps 16 1 20 3 r0, no gene assigned.
- 2 h2o + phosphatidylserine + palmitoyl_coa + dihomo gamma linolenoyl coa → 2 coa + ps 16 0 20 3 in the endoplasmic reticulum. ps 16 0 20 3 r0, no gene assigned.
- 2 h2o + phosphatidylserine + dihomo gamma linolenoyl coa + vaccenic acid coa → 2 coa + ps 18 1 20 3 in the endoplasmic reticulum. ps 18 1 20 3 r0, no gene assigned.
- 2 h2o + phosphatidylserine + 2 dihomo gamma linolenoyl coa → 2 coa + ps 20 3 20 3 in the endoplasmic reticulum. ps 20 3 20 3 r0, no gene assigned.
- 2 h2o + phosphatidylserine + dihomo gamma linolenoyl coa + nervonoyl_coa → 2 coa + ps 24 1 20 3 in the endoplasmic reticulum. ps 24 1 20 3 r0, no gene assigned.
- 1 phosphatidyl myo inositol [cytoplasm] + 2 h2o [endoplasmic reticulum] + dihomo gamma linolenoyl coa [endoplasmic reticulum] + palmitvaccenic acid coa [endoplasmic reticulum] → 2 coa [endoplasmic reticulum] + pi 16 1 20 3 [cytoplasm]. pi 16 1 20 3 r0, no gene assigned.
- 1 phosphatidyl myo inositol [cytoplasm] + 2 h2o [endoplasmic reticulum] + palmitoyl_coa [endoplasmic reticulum] + dihomo gamma linolenoyl coa [endoplasmic reticulum] → 2 coa [endoplasmic reticulum] + pi 16 0 20 3 [cytoplasm]. pi 16 0 20 3 r0, no gene assigned.
- 1 phosphatidyl myo inositol [cytoplasm] + 2 h2o [endoplasmic reticulum] + dihomo gamma linolenoyl coa [endoplasmic reticulum] + vaccenic acid coa [endoplasmic reticulum] → 2 coa [endoplasmic reticulum] + pi 18 1 20 3 [cytoplasm]. pi 18 1 20 3 r0, no gene assigned.
- 1 phosphatidyl myo inositol [cytoplasm] + 2 h2o [endoplasmic reticulum] + dihomo gamma linolenoyl coa [endoplasmic reticulum] + nervonoyl_coa [endoplasmic reticulum] → 2 coa [endoplasmic reticulum] + pi 24 1 20 3 [cytoplasm]. pi 24 1 20 3 r0, no gene assigned.
- 3 h2o + gamma linolenoyl coa + triglyceride + 2 palmitvaccenic acid coa → 3 coa + tag 16 1 16 1 18 3 in the endoplasmic reticulum. tag 16 1 16 1 18 3 r0, encoded by OCT59_018777 [GLOIN_2v1689208] and (OCT59_004194 [GLOIN_2v1569631] or OCT59_016854 [GLOIN_2v1608900]) and OCT59_002599 [GLOIN_2v1594646].
- 3 h2o + gamma linolenoyl coa + palmitoyl_coa + triglyceride + palmitvaccenic acid coa → 3 coa + tag 16 1 16 0 18 3 in the endoplasmic reticulum. tag 16 1 16 0 18 3 r0, encoded by OCT59_018777 [GLOIN_2v1689208] and (OCT59_004194 [GLOIN_2v1569631] or OCT59_016854 [GLOIN_2v1608900]) and OCT59_002599 [GLOIN_2v1594646].
- 1 2 diacyl sn glycerol + 2 h2o + gamma linolenoyl coa + palmitvaccenic acid coa → 2 coa + dag 16 1 18 3 in the endoplasmic reticulum. dag 16 1 18 3 r0, encoded by (OCT59_004194 [GLOIN_2v1569631] or OCT59_016854 [GLOIN_2v1608900]) and OCT59_002599 [GLOIN_2v1594646].
- 1 2 diacyl sn glycerol + 2 h2o + gamma linolenoyl coa + palmitoyl_coa → 2 coa + dag 16 0 18 3 in the endoplasmic reticulum. dag 16 0 18 3 r0, encoded by (OCT59_004194 [GLOIN_2v1569631] or OCT59_016854 [GLOIN_2v1608900]) and OCT59_002599 [GLOIN_2v1594646].
- 1 2 diacyl sn glycerol + 2 h2o + 2 gamma linolenoyl coa → 2 coa + dag 18 3 18 3 in the endoplasmic reticulum. dag 18 3 18 3 r0, encoded by (OCT59_004194 [GLOIN_2v1569631] or OCT59_016854 [GLOIN_2v1608900]) and OCT59_002599 [GLOIN_2v1594646].
- 1 2 diacyl sn glycerol + 2 h2o + linoleoyl_coa + gamma linolenoyl coa → 2 coa + dag 18 3 18 2 in the endoplasmic reticulum. dag 18 3 18 2 r0, encoded by (OCT59_004194 [GLOIN_2v1569631] or OCT59_016854 [GLOIN_2v1608900]) and OCT59_002599 [GLOIN_2v1594646].
- 1 2 diacyl sn glycerol + 2 h2o + gamma linolenoyl coa + vaccenic acid coa → 2 coa + dag 18 3 18 1 in the endoplasmic reticulum. dag 18 3 18 1 r0, encoded by (OCT59_004194 [GLOIN_2v1569631] or OCT59_016854 [GLOIN_2v1608900]) and OCT59_002599 [GLOIN_2v1594646].
- 1 2 diacyl sn glycerol + 2 h2o + stearoyl_coa + gamma linolenoyl coa → 2 coa + dag 18 0 18 3 in the endoplasmic reticulum. dag 18 0 18 3 r0, encoded by (OCT59_004194 [GLOIN_2v1569631] or OCT59_016854 [GLOIN_2v1608900]) and OCT59_002599 [GLOIN_2v1594646].
- 2 h2o + gamma linolenoyl coa + phosphatidylcholine + palmitvaccenic acid coa → 2 coa + pc 16 1 18 3 in the endoplasmic reticulum. pc 16 1 18 3 r0, encoded by OCT59_002599 [GLOIN_2v1594646] and OCT59_007522 [GLOIN_2v1582734].
- h2o + gamma linolenoyl coa + 2_lysophosphatidylcholine → coa + lpc 18 3 in the endoplasmic reticulum. lpc 18 3 r0, encoded by OCT59_008249 [GLOIN_2v1694196].
- 2 h2o + phosphatidylethanolamine + gamma linolenoyl coa + palmitvaccenic acid coa → 2 coa + pe 16 1 18 3 in the endoplasmic reticulum. pe 16 1 18 3 r0, no gene assigned.
- 2 h2o + phosphatidylserine + gamma linolenoyl coa + palmitvaccenic acid coa → 2 coa + ps 16 1 18 3 in the endoplasmic reticulum. ps 16 1 18 3 r0, no gene assigned.
- 1 phosphatidyl myo inositol [cytoplasm] + 2 h2o [endoplasmic reticulum] + gamma linolenoyl coa [endoplasmic reticulum] + palmitvaccenic acid coa [endoplasmic reticulum] → 2 coa [endoplasmic reticulum] + pi 16 1 18 3 [cytoplasm]. pi 16 1 18 3 r0, no gene assigned.
- 2 h_plus + o2 + 2 ferrocytochrome_b5 + stearoyl_coa → 2 h2o + 2 ferricytochrome_b5 + oleoyl_coa in the endoplasmic reticulum. stearoyl coa 9 desaturase r0 (EC 1.14.19.1), encoded by OCT59_018762 [GLOIN_2v1538018]. Sc-Ole1; Gibbs_energy_from_MetaCyc
- 5 h_plus + 3 o2 + 6 ferrocytochrome_b5 + 14 demethyl 24 methylene lanosterol → 4 h2o + 6 ferricytochrome_b5 + 4 methyl 24 methylene zymosterol 4 carboxylate in the endoplasmic reticulum. methylsterol monooxygenase r0 (EC 1.14.18.9), encoded by GLOIN_2v1713284.
- nadp + 4 methyl 24 methylene zymosterol 4 carboxylate → nadph + h_plus + co2 + 3 keto 4 methyl 24 methylene zymosterol in the endoplasmic reticulum. sterol 4 alpha carboxylate 3 dehydrogenase decarboxylating r0 (EC 1.1.1.170), encoded by OCT59_007839 [GLOIN_2v1776968].
- nadph + h_plus + 4 4 dimethyl 5alpha cholesta 8 14 24 trien 3beta ol ⇌ nadp + 14_demethyllanosterol in the endoplasmic reticulum. 4 4 dimethyl 5a cholesta 8 24 dien 3b ol nadp d14 oxidoreductase r0 (EC 1.3.1.70), encoded by OCT59_014625 [GLOIN_2v1490697].
- 3 nadph + 2 h_plus + 3 o2 + 14_demethyllanosterol → 3 nadp + 4 h2o + 4alpha methylzymosterol 4 carboxylate in the endoplasmic reticulum. 4 4 dimethylzymosterol 4 monooxygenase r0 (EC 1.14.18.9), encoded by GLOIN_2v1713284.
- nadp + 4alpha methylzymosterol 4 carboxylate ⇌ nadph + co2 + 3 keto 4 methylzymosterol in the endoplasmic reticulum. c 3 sterol dehydrogenase r0 (EC 1.1.1.170), encoded by OCT59_007839 [GLOIN_2v1776968].
- nadph + h_plus + 3 keto 4 methylzymosterol → nadp + 4_methylzymosterol in the endoplasmic reticulum. 4 alpha methylzymosterol nadp plus 3 oxidoreductase r0 (EC 1.1.1.270), encoded by OCT59_023123 [GLOIN_2v1495771].
- 3 nadph + 2 h_plus + 3 o2 + 4_methylzymosterol → 3 nadp + 4 h2o + 4 alpha carboxy 5alpha cholesta 8 24 dien 3 beta ol in the endoplasmic reticulum. 4 methylsterol monooxygenase r0 (EC 1.14.18.9), encoded by GLOIN_2v1713284.
- nadp + 4 alpha carboxy 5alpha cholesta 8 24 dien 3 beta ol → nadph + co2 + zymosterone in the endoplasmic reticulum. sterol 4 alpha carboxylate 3 dehydrogenase r0 (EC 1.1.1.170), encoded by OCT59_007839 [GLOIN_2v1776968].
- nadph + h_plus + zymosterone → nadp + zymosterol in the endoplasmic reticulum. 3 keto steroid reductase r0 (EC 1.1.1.270), encoded by OCT59_023123 [GLOIN_2v1495771].
- zymosterol → cholesta 7 24 dienol in the endoplasmic reticulum. 3 delta 8 delta 7 isomerase r0 (EC 5.3.3.5), encoded by OCT59_021719 [GLOIN_2v1456660].
- nadph + h_plus + cholesta 7 24 dienol → nadp + lathosterol in the endoplasmic reticulum. delta 24 sterol reductase r0 (EC 1.3.1.71), encoded by GLOIN_2v1452243.
- nadph + h_plus + o2 + lathosterol → nadp + 2 h2o + 7_dehydrocholesterol in the endoplasmic reticulum. sterol c 5 6 desaturase r0 (EC 1.14.19.20), encoded by GLOIN_2v1452243.
- nadph + h_plus + 7_dehydrocholesterol → nadp + cholesterol in the endoplasmic reticulum. 7 dehydrocholesterol reductase r0 (EC 1.3.1.21), encoded by OCT59_010221 [GLOIN_2v1669680]. Mortierella alpina BAF49038
- zymosterol + s adenosyl l methionine → h_plus + fecosterol + s adenosyl homocysteine in the endoplasmic reticulum. s adenosyl l methionine zymosterol c methyltransferase r0 (EC 2.1.1.41), encoded by OCT59_026390 [GLOIN_2v1517096].
- nadph + h_plus + supraene + o2 → nadp + h2o + squalene 2 3 oxide in the endoplasmic reticulum. squalene epoxidase nadp r0 (EC 1.14.14.17), encoded by OCT59_028213 [GLOIN_2v1510647]. direction_from_MetaCyc
- squalene 2 3 oxide ⇌ lanosterol in the endoplasmic reticulum. s 2 3 epoxysqualene mutase cyclizing lanosterol forming r0 (EC 5.4.99.7), encoded by OCT59_020044 [GLOIN_2v1653330].
- 2 h2o + lanosterol ⇌ 6 h_plus + co2 + stigmasta 7,24 28 dien 3 ol in the endoplasmic reticulum. lumped synthesis of stigmasta 7 24 28 dien 3 ol synthesis from lanosterol r0 (EC 1.3.1.70, 1.14.14.17, 1.14.18.9, 2.1.1.41), encoded by OCT59_028213 [GLOIN_2v1510647] and OCT59_026390 [GLOIN_2v1517096] and OCT59_014625 [GLOIN_2v1490697] and GLOIN_2v1713284. Lumped_reaction_Sc-ERG1,Sc-ERG24,Sc-ERG25,At-Smt2
- nadph + h_plus + sphinganine + o2 ⇌ nadp + h2o + phytosphingosine in the endoplasmic reticulum. sphinganine nadph oxygen oxidoreductase 4 hydroxylating r0 (EC 1.14.18.5), encoded by OCT59_022267 [GLOIN_2v1661874].
- phytosphingosine + atp ⇌ phytosphingosine 1 phosphate + adp in the endoplasmic reticulum. sphingoid long chain base kinase 4 r0 (EC 2.7.1.91), encoded by OCT59_022936 [GLOIN_2v1623965].
- phytosphingosine + palmitoyl_coa → coa + h_plus + n palmitoyl phytoceramide in the endoplasmic reticulum. ceramide synthase t18 0 16 0 r0 (EC 2.3.1.24), encoded by OCT59_003366 [GLOIN_2v1619692] or OCT59_021872 [GLOIN_2v1715680]. Sc-Lac1, Sc-Lag1
- s adenosyl l methionine + phosphatidyl n dimethylethanolamine ⇌ h_plus + s adenosyl homocysteine + phosphatidylcholine in the endoplasmic reticulum. s adenosyl l methionine phosphatidyl n dimethylethanolamine n methyltransferase m0 (EC 2.1.1.71), encoded by OCT59_016589 [GLOIN_2v1741013]. Sc-Opi3; Gibbs_energy_from_MetaCyc
- cdp_diacylglycerol + l_serine ⇌ h_plus + phosphatidylserine + cmp in the endoplasmic reticulum. cdp diacylglycerol l serine 3 phosphatidyltransferase r0 (EC 2.7.8.8), encoded by OCT59_025033 [GLOIN_2v1633307].
- s adenosyl l methionine + phosphatidyl n methylethanolamine ⇌ h_plus + s adenosyl homocysteine + phosphatidyl n dimethylethanolamine in the endoplasmic reticulum. s adenosyl l methionine methylethanolamine phosphate n methyltransferase m0 (EC 2.1.1.103), encoded by OCT59_016589 [GLOIN_2v1741013]. Sc-Opi3; Gibbs_energy_from_MetaCyc
- phosphatidylethanolamine + s adenosyl l methionine ⇌ h_plus + s adenosyl homocysteine + phosphatidyl n methylethanolamine in the endoplasmic reticulum. s adenosyl l methionine phosphatidylethanolamine n methyltransferase r0 (EC 2.1.1.17), encoded by OCT59_024814 [GLOIN_2v1661011]. Sc-Cho2; Gibbs_energy_from_MetaCyc
- nadph + h_plus + o2 + n palmitoyl sphinganine → nadp + h2o + n palmitoyl phytoceramide in the endoplasmic reticulum. sphingolipid c4 hydroxylase r0 (EC 1.14.18.5), encoded by OCT59_022267 [GLOIN_2v1661874].
- h2o + n palmitoyl phytoceramide → phytosphingosine + palmitate in the endoplasmic reticulum. alkaline ceramidase t18 0 16 0 r0 (EC 3.5.1.23), encoded by OCT59_028421 [GLOIN_2v1863705] or OCT59_015414 [GLOIN_2v1500428]. Sc-Ypc1, Sc-Ydc1
- coa + atp + palmitate → palmitoyl_coa + ppi + amp in the endoplasmic reticulum. long chain fatty acid coa ligase palmitate r0 (EC 6.2.1.3), encoded by OCT59_006472 [GLOIN_2v1708446] or OCT59_028041 [GLOIN_2v1691156].
- nadph + h_plus + o2 + palmitoyl_coa → nadp + 2 h2o + 9z hexadec 9 enoyl coa in the endoplasmic reticulum. palmitoyl coa desaturase r0 (EC 1.14.19.1), encoded by OCT59_010810 [GLOIN_2v1454643]. Sc-Ole1; RiOLE1, RiOLE1-LIKE; Gibbs_energy_from_MetaCyc
- h_plus + palmitoyl_coa + malonyl_coa ⇌ coa + co2 + 3 oxostearoyl coa in the endoplasmic reticulum. very long chain 3 oxoacyl coa synthase palmitoyl coa r0 (EC 2.3.1.199), encoded by OCT59_022070 [GLOIN_2v1460683].
- nadph + h_plus + 3 oxostearoyl coa ⇌ nadp + 3 hydroxy stearoyl coa in the endoplasmic reticulum. very long chain 3 oxoacyl coa reducase stearoyl coa r0 (EC 1.1.1.-), encoded by OCT59_007472 [GLOIN_2v1525507].
- 3 hydroxy stearoyl coa ⇌ h2o + 2e octadecenoyl coa in the endoplasmic reticulum. very long chain 3 hydroxyacyl coa dehydratase 3 hydroxy stearoyl coa r0 (EC 4.2.1.119), encoded by OCT59_005226 [GLOIN_2v1659423].
- nadph + h_plus + 2e octadecenoyl coa ⇌ nadp + stearoyl_coa in the endoplasmic reticulum. very long chain enoyl coa reductase r0 (EC 1.3.1.38), encoded by OCT59_025115 [GLOIN_2v1596810].
- 2 nadph + 3 h_plus + stearoyl_coa + malonyl_coa → coa + 2 nadp + h2o + co2 + icosanoyl_coa in the endoplasmic reticulum. icosanoyl coa synthesis r0 (EC 1.1.1.330), encoded by OCT59_022070 [GLOIN_2v1460683] and OCT59_007472 [GLOIN_2v1525507] and OCT59_005226 [GLOIN_2v1659423] and OCT59_025115 [GLOIN_2v1596810].
- 2 nadph + 3 h_plus + malonyl_coa + icosanoyl_coa → coa + 2 nadp + h2o + co2 + behenoyl_coa in the endoplasmic reticulum. behenoyl coa synthesis r0 (EC 1.1.1.330), encoded by OCT59_022070 [GLOIN_2v1460683] and OCT59_007472 [GLOIN_2v1525507] and OCT59_005226 [GLOIN_2v1659423] and OCT59_025115 [GLOIN_2v1596810].
- 2 nadph + 3 h_plus + malonyl_coa + behenoyl_coa → coa + 2 nadp + h2o + co2 + lignoceroyl_coa in the endoplasmic reticulum. lignoceroyl coa synthesis r0 (EC 1.1.1.330), encoded by OCT59_022070 [GLOIN_2v1460683] and OCT59_007472 [GLOIN_2v1525507] and OCT59_005226 [GLOIN_2v1659423] and OCT59_025115 [GLOIN_2v1596810].
- 2 h_plus + o2 + 2 ferrocytochrome_b5 + lignoceroyl_coa → 2 h2o + 2 ferricytochrome_b5 + nervonoyl_coa in the endoplasmic reticulum. lignoceroyl coa 9 desaturase r0 (EC 1.14.19.1), encoded by OCT59_018762 [GLOIN_2v1538018].
- 3 h2o + triglyceride + nervonoyl_coa + 2 palmitvaccenic acid coa → 3 coa + tag 16 1 16 1 24 1 in the endoplasmic reticulum. tag 16 1 16 1 24 1 r0, encoded by OCT59_018777 [GLOIN_2v1689208] and (OCT59_004194 [GLOIN_2v1569631] or OCT59_016854 [GLOIN_2v1608900]) and OCT59_002599 [GLOIN_2v1594646].
- 3 h2o + palmitoyl_coa + triglyceride + nervonoyl_coa + palmitvaccenic acid coa → 3 coa + tag 16 0 16 1 24 1 in the endoplasmic reticulum. tag 16 0 16 1 24 1 r0, encoded by OCT59_018777 [GLOIN_2v1689208] and (OCT59_004194 [GLOIN_2v1569631] or OCT59_016854 [GLOIN_2v1608900]) and OCT59_002599 [GLOIN_2v1594646].
- 3 h2o + 2 palmitoyl_coa + triglyceride + nervonoyl_coa → 3 coa + tag 16 0 16 0 24 1 in the endoplasmic reticulum. tag 16 0 16 0 24 1 r0, encoded by OCT59_018777 [GLOIN_2v1689208] and (OCT59_004194 [GLOIN_2v1569631] or OCT59_016854 [GLOIN_2v1608900]) and OCT59_002599 [GLOIN_2v1594646].
- 3 h2o + triglyceride + nervonoyl_coa + palmitvaccenic acid coa + vaccenic acid coa → 3 coa + tag 16 1 18 1 24 1 in the endoplasmic reticulum. tag 16 1 18 1 24 1 r0, encoded by OCT59_018777 [GLOIN_2v1689208] and (OCT59_004194 [GLOIN_2v1569631] or OCT59_016854 [GLOIN_2v1608900]) and OCT59_002599 [GLOIN_2v1594646].
- 1 2 diacyl sn glycerol + 2 h2o + nervonoyl_coa + palmitvaccenic acid coa → 2 coa + dag 24 1 16 1 in the endoplasmic reticulum. dag 24 1 16 1 r0, encoded by (OCT59_004194 [GLOIN_2v1569631] or OCT59_016854 [GLOIN_2v1608900]) and OCT59_002599 [GLOIN_2v1594646].
- 1 2 diacyl sn glycerol + 2 h2o + palmitoyl_coa + nervonoyl_coa → 2 coa + dag 24 1 16 0 in the endoplasmic reticulum. dag 24 1 16 0 r0, encoded by (OCT59_004194 [GLOIN_2v1569631] or OCT59_016854 [GLOIN_2v1608900]) and OCT59_002599 [GLOIN_2v1594646].
- 1 2 diacyl sn glycerol + 2 h2o + nervonoyl_coa + vaccenic acid coa → 2 coa + dag 24 1 18 1 in the endoplasmic reticulum. dag 24 1 18 1 r0, encoded by (OCT59_004194 [GLOIN_2v1569631] or OCT59_016854 [GLOIN_2v1608900]) and OCT59_002599 [GLOIN_2v1594646].
- 2 h2o + phosphatidylcholine + nervonoyl_coa + palmitvaccenic acid coa → 2 coa + pc 24 1 16 1 in the endoplasmic reticulum. pc 24 1 16 1 r0, encoded by OCT59_002599 [GLOIN_2v1594646] and OCT59_007522 [GLOIN_2v1582734].
- 2 h2o + phosphatidylcholine + nervonoyl_coa + vaccenic acid coa → 2 coa + pc 24 1 18 1 in the endoplasmic reticulum. pc 24 1 18 1 r0, encoded by OCT59_002599 [GLOIN_2v1594646] and OCT59_007522 [GLOIN_2v1582734].
- h2o + 2_lysophosphatidylcholine + nervonoyl_coa → coa + lpc 24 1 in the endoplasmic reticulum. lpc 24 1 r0, encoded by OCT59_008249 [GLOIN_2v1694196].
- 2 h2o + phosphatidylethanolamine + nervonoyl_coa + palmitvaccenic acid coa → 2 coa + pe 24 1 16 1 in the endoplasmic reticulum. pe 24 1 16 1 r0, no gene assigned.
- 2 h2o + phosphatidylethanolamine + nervonoyl_coa + vaccenic acid coa → 2 coa + pe 24 1 18 1 in the endoplasmic reticulum. pe 24 1 18 1 r0, no gene assigned.
- 2 h2o + phosphatidylserine + nervonoyl_coa + palmitvaccenic acid coa → 2 coa + ps 24 1 16 1 in the endoplasmic reticulum. ps 24 1 16 1 r0, no gene assigned.
- 2 h2o + phosphatidylserine + nervonoyl_coa + vaccenic acid coa → 2 coa + ps 24 1 18 1 in the endoplasmic reticulum. ps 24 1 18 1 r0, no gene assigned.
- 1 phosphatidyl myo inositol [cytoplasm] + 2 h2o [endoplasmic reticulum] + nervonoyl_coa [endoplasmic reticulum] + palmitvaccenic acid coa [endoplasmic reticulum] → 2 coa [endoplasmic reticulum] + pi 24 1 16 1 [cytoplasm]. pi 24 1 16 1 r0, no gene assigned.
- 1 phosphatidyl myo inositol [cytoplasm] + 2 h2o [endoplasmic reticulum] + nervonoyl_coa [endoplasmic reticulum] + vaccenic acid coa [endoplasmic reticulum] → 2 coa [endoplasmic reticulum] + pi 24 1 18 1 [cytoplasm]. pi 24 1 18 1 r0, no gene assigned.
- 2 nadph + 3 h_plus + malonyl_coa + lignoceroyl_coa → coa + 2 nadp + h2o + co2 + cerotoyl_coa in the endoplasmic reticulum. cerotoyl coa synthesis r0 (EC 1.1.1.330), encoded by OCT59_022070 [GLOIN_2v1460683] and OCT59_007472 [GLOIN_2v1525507] and OCT59_005226 [GLOIN_2v1659423] and OCT59_025115 [GLOIN_2v1596810].
- 2 h_plus + o2 + 2 ferrocytochrome_b5 + cerotoyl_coa → 2 h2o + 2 ferricytochrome_b5 + tetracosenoyl_coa in the endoplasmic reticulum. cerotoyl coa 9 desaturase r0 (EC 1.14.19.1), encoded by OCT59_018762 [GLOIN_2v1538018].
- h2o + 2_lysophosphatidylcholine + tetracosenoyl_coa → coa + lpc 26 1 in the endoplasmic reticulum. lpc 26 1 r0, encoded by OCT59_008249 [GLOIN_2v1694196].
- h2o + 2_lysophosphatidylcholine + cerotoyl_coa → coa + lpc 26 0 in the endoplasmic reticulum. lpc 26 0 r0, encoded by OCT59_008249 [GLOIN_2v1694196].
- h2o + 2_lysophosphatidylcholine + lignoceroyl_coa → coa + lpc 24 0 in the endoplasmic reticulum. lpc 24 0 r0, encoded by OCT59_008249 [GLOIN_2v1694196].
- 2 h_plus + o2 + 2 ferrocytochrome_b5 + behenoyl_coa → 2 h2o + 2 ferricytochrome_b5 + erucoyl_coa in the endoplasmic reticulum. behenoyl coa 9 desaturase r0 (EC 1.14.19.1), encoded by OCT59_018762 [GLOIN_2v1538018].
- 3 h2o + triglyceride + 2 palmitvaccenic acid coa + erucoyl_coa → 3 coa + tag 16 1 16 1 22 1 in the endoplasmic reticulum. tag 16 1 16 1 22 1 r0, encoded by OCT59_018777 [GLOIN_2v1689208] and (OCT59_004194 [GLOIN_2v1569631] or OCT59_016854 [GLOIN_2v1608900]) and OCT59_002599 [GLOIN_2v1594646].
- 3 h2o + palmitoyl_coa + triglyceride + palmitvaccenic acid coa + erucoyl_coa → 3 coa + tag 16 0 16 1 22 1 in the endoplasmic reticulum. tag 16 0 16 1 22 1 r0, encoded by OCT59_018777 [GLOIN_2v1689208] and (OCT59_004194 [GLOIN_2v1569631] or OCT59_016854 [GLOIN_2v1608900]) and OCT59_002599 [GLOIN_2v1594646].
- h2o + 2_lysophosphatidylcholine + erucoyl_coa → coa + lpc 22 1 in the endoplasmic reticulum. lpc 22 1 r0, encoded by OCT59_008249 [GLOIN_2v1694196].
- h2o + 2_lysophosphatidylcholine + behenoyl_coa → coa + lpc 22 0 in the endoplasmic reticulum. lpc 22 0 r0, encoded by OCT59_008249 [GLOIN_2v1694196].
- 2 h_plus + o2 + 2 ferrocytochrome_b5 + icosanoyl_coa → 2 h2o + 2 ferricytochrome_b5 + gondoyl_coa in the endoplasmic reticulum. icosanoyl coa 9 desaturase r0 (EC 1.14.19.1), encoded by OCT59_018762 [GLOIN_2v1538018].
- h2o + 2_lysophosphatidylcholine + gondoyl_coa → coa + lpc 20 1 in the endoplasmic reticulum. lpc 20 1 r0, encoded by OCT59_008249 [GLOIN_2v1694196].
- 2 h_plus + o2 + 2 ferrocytochrome_b5 + stearoyl_coa → 2 h2o + 2 ferricytochrome_b5 + vaccenic acid coa in the endoplasmic reticulum. 18 0 delta 11 desaturase des2 r0 (EC 1.14.19.1), encoded by OCT59_008195 [GLOIN_2v1627858] or OCT59_018762 [GLOIN_2v1538018].
- 3 h2o + triglyceride + 2 palmitvaccenic acid coa + vaccenic acid coa → 3 coa + tag 16 1 16 1 18 1 in the endoplasmic reticulum. tag 16 1 16 1 18 1 r0, encoded by OCT59_018777 [GLOIN_2v1689208] and (OCT59_004194 [GLOIN_2v1569631] or OCT59_016854 [GLOIN_2v1608900]) and OCT59_002599 [GLOIN_2v1594646].
- 3 h2o + palmitoyl_coa + triglyceride + palmitvaccenic acid coa + vaccenic acid coa → 3 coa + tag 16 1 16 0 18 1 in the endoplasmic reticulum. tag 16 1 16 0 18 1 r0, encoded by OCT59_018777 [GLOIN_2v1689208] and (OCT59_004194 [GLOIN_2v1569631] or OCT59_016854 [GLOIN_2v1608900]) and OCT59_002599 [GLOIN_2v1594646].
- 3 h2o + 2 palmitoyl_coa + triglyceride + vaccenic acid coa → 3 coa + tag 16 0 16 0 18 1 in the endoplasmic reticulum. tag 16 0 16 0 18 1 r0, encoded by OCT59_018777 [GLOIN_2v1689208] and (OCT59_004194 [GLOIN_2v1569631] or OCT59_016854 [GLOIN_2v1608900]) and OCT59_002599 [GLOIN_2v1594646].
- 3 h2o + triglyceride + palmitvaccenic acid coa + 2 vaccenic acid coa → 3 coa + tag 16 1 18 1 18 1 in the endoplasmic reticulum. tag 16 1 18 1 18 1 r0, encoded by OCT59_018777 [GLOIN_2v1689208] and (OCT59_004194 [GLOIN_2v1569631] or OCT59_016854 [GLOIN_2v1608900]) and OCT59_002599 [GLOIN_2v1594646].
- 3 h2o + stearoyl_coa + triglyceride + palmitvaccenic acid coa + vaccenic acid coa → 3 coa + tag 16 1 18 0 18 1 in the endoplasmic reticulum. tag 16 1 18 0 18 1 r0, encoded by OCT59_018777 [GLOIN_2v1689208] and (OCT59_004194 [GLOIN_2v1569631] or OCT59_016854 [GLOIN_2v1608900]) and OCT59_002599 [GLOIN_2v1594646].
- 3 h2o + palmitoyl_coa + triglyceride + 2 vaccenic acid coa → 3 coa + tag 16 0 18 1 18 1 in the endoplasmic reticulum. tag 16 0 18 1 18 1 r0, encoded by OCT59_018777 [GLOIN_2v1689208] and (OCT59_004194 [GLOIN_2v1569631] or OCT59_016854 [GLOIN_2v1608900]) and OCT59_002599 [GLOIN_2v1594646].
- 1 2 diacyl sn glycerol + 2 h2o + palmitvaccenic acid coa + vaccenic acid coa → 2 coa + dag 16 1 18 1 in the endoplasmic reticulum. dag 16 1 18 1 r0, encoded by (OCT59_004194 [GLOIN_2v1569631] or OCT59_016854 [GLOIN_2v1608900]) and OCT59_002599 [GLOIN_2v1594646].
- 1 2 diacyl sn glycerol + 2 h2o + palmitoyl_coa + vaccenic acid coa → 2 coa + dag 16 0 18 1 in the endoplasmic reticulum. dag 16 0 18 1 r0, encoded by (OCT59_004194 [GLOIN_2v1569631] or OCT59_016854 [GLOIN_2v1608900]) and OCT59_002599 [GLOIN_2v1594646].
- 1 2 diacyl sn glycerol + 2 h2o + stearoyl_coa + vaccenic acid coa → 2 coa + dag 18 0 18 1 in the endoplasmic reticulum. dag 18 0 18 1 r0, encoded by (OCT59_004194 [GLOIN_2v1569631] or OCT59_016854 [GLOIN_2v1608900]) and OCT59_002599 [GLOIN_2v1594646].
- 1 2 diacyl sn glycerol + 2 h2o + linoleoyl_coa + vaccenic acid coa → 2 coa + dag 18 1 18 2 in the endoplasmic reticulum. dag 18 1 18 2 r0, encoded by (OCT59_004194 [GLOIN_2v1569631] or OCT59_016854 [GLOIN_2v1608900]) and OCT59_002599 [GLOIN_2v1594646].
- 1 2 diacyl sn glycerol + 2 h2o + 2 vaccenic acid coa → 2 coa + dag 18 1 18 1 in the endoplasmic reticulum. dag 18 1 18 1 r0, encoded by (OCT59_004194 [GLOIN_2v1569631] or OCT59_016854 [GLOIN_2v1608900]) and OCT59_002599 [GLOIN_2v1594646].
- 2 h2o + phosphatidylcholine + palmitvaccenic acid coa + vaccenic acid coa → 2 coa + pc 16 1 18 1 in the endoplasmic reticulum. pc 16 1 18 1 r0, encoded by OCT59_002599 [GLOIN_2v1594646] and OCT59_007522 [GLOIN_2v1582734].
- 2 h2o + palmitoyl_coa + phosphatidylcholine + vaccenic acid coa → 2 coa + pc 16 0 18 1 in the endoplasmic reticulum. pc 16 0 18 1 r0, encoded by OCT59_002599 [GLOIN_2v1594646] and OCT59_007522 [GLOIN_2v1582734].
- 2 h2o + phosphatidylcholine + 2 vaccenic acid coa → 2 coa + pc 18 1 18 1 in the endoplasmic reticulum. pc 18 1 18 1 r0, encoded by OCT59_002599 [GLOIN_2v1594646] and OCT59_007522 [GLOIN_2v1582734].
- h2o + 2_lysophosphatidylcholine + vaccenic acid coa → coa + lpc 18 1 in the endoplasmic reticulum. lpc 18 1 r0, encoded by OCT59_008249 [GLOIN_2v1694196].
- 2 h2o + phosphatidylethanolamine + palmitvaccenic acid coa + vaccenic acid coa → 2 coa + pe 16 1 18 1 in the endoplasmic reticulum. pe 16 1 18 1 r0, no gene assigned.
- 2 h2o + phosphatidylethanolamine + palmitoyl_coa + vaccenic acid coa → 2 coa + pe 16 0 18 1 in the endoplasmic reticulum. pe 16 0 18 1 r0, no gene assigned.
- 2 h2o + phosphatidylethanolamine + 2 vaccenic acid coa → 2 coa + pe 18 1 18 1 in the endoplasmic reticulum. pe 18 1 18 1 r0, no gene assigned.
- 2 h2o + phosphatidylserine + palmitvaccenic acid coa + vaccenic acid coa → 2 coa + ps 16 1 18 1 in the endoplasmic reticulum. ps 16 1 18 1 r0, no gene assigned.
- 2 h2o + phosphatidylserine + palmitoyl_coa + vaccenic acid coa → 2 coa + ps 16 0 18 1 in the endoplasmic reticulum. ps 16 0 18 1 r0, no gene assigned.
- 2 h2o + phosphatidylserine + 2 vaccenic acid coa → 2 coa + ps 18 1 18 1 in the endoplasmic reticulum. ps 18 1 18 1 r0, no gene assigned.
- 1 phosphatidyl myo inositol [cytoplasm] + 2 h2o [endoplasmic reticulum] + palmitvaccenic acid coa [endoplasmic reticulum] + vaccenic acid coa [endoplasmic reticulum] → 2 coa [endoplasmic reticulum] + pi 16 1 18 1 [cytoplasm]. pi 16 1 18 1 r0, no gene assigned.
- 1 phosphatidyl myo inositol [cytoplasm] + 2 h2o [endoplasmic reticulum] + palmitoyl_coa [endoplasmic reticulum] + vaccenic acid coa [endoplasmic reticulum] → 2 coa [endoplasmic reticulum] + pi 16 0 18 1 [cytoplasm]. pi 16 0 18 1 r0, no gene assigned.
- 1 phosphatidyl myo inositol [cytoplasm] + 2 h2o [endoplasmic reticulum] + 2 vaccenic acid coa [endoplasmic reticulum] → 2 coa [endoplasmic reticulum] + pi 18 1 18 1 [cytoplasm]. pi 18 1 18 1 r0, no gene assigned.
- 3 h2o + stearoyl_coa + palmitoyl_coa + triglyceride + palmitvaccenic acid coa → 3 coa + tag 16 1 16 0 18 0 in the endoplasmic reticulum. tag 16 1 16 0 18 0 r0, encoded by OCT59_018777 [GLOIN_2v1689208] and (OCT59_004194 [GLOIN_2v1569631] or OCT59_016854 [GLOIN_2v1608900]) and OCT59_002599 [GLOIN_2v1594646].
- 1 2 diacyl sn glycerol + 2 h2o + stearoyl_coa + palmitvaccenic acid coa → 2 coa + dag 16 1 18 0 in the endoplasmic reticulum. dag 16 1 18 0 r0, encoded by (OCT59_004194 [GLOIN_2v1569631] or OCT59_016854 [GLOIN_2v1608900]) and OCT59_002599 [GLOIN_2v1594646].
- 1 2 diacyl sn glycerol + 2 h2o + stearoyl_coa + linoleoyl_coa → 2 coa + dag 18 0 18 2 in the endoplasmic reticulum. dag 18 0 18 2 r0, encoded by (OCT59_004194 [GLOIN_2v1569631] or OCT59_016854 [GLOIN_2v1608900]) and OCT59_002599 [GLOIN_2v1594646].
- 2 h2o + stearoyl_coa + phosphatidylcholine + palmitvaccenic acid coa → 2 coa + pc 16 1 18 0 in the endoplasmic reticulum. pc 16 1 18 0 r0, encoded by OCT59_002599 [GLOIN_2v1594646] and OCT59_007522 [GLOIN_2v1582734].
- h2o + stearoyl_coa + 2_lysophosphatidylcholine → coa + lpc 18 0 in the endoplasmic reticulum. lpc 18 0 r0, encoded by OCT59_008249 [GLOIN_2v1694196].